L-tryptophan biosynthesis in Halalkalibaculum roseum

Class: Amino-acid biosynthesis. Proteins placed by automatic annotation (unreviewed entries).

Sub-pathway: L-tryptophan from chorismate
Step 1 of 5: anthranilate synthase (EC 4.1.3.27). Genes: trpE (G3570_06280, A0A6M1SLL8)
  chorismate + L-glutamine = anthranilate + pyruvate + L-glutamate + H(+) [RHEA:21732]
Step 2 of 5: anthranilate phosphoribosyltransferase (EC 2.4.2.18). Genes: trpD (G3570_06295, A0A6M1SYH1)
  N-(5-phospho-beta-D-ribosyl)anthranilate + diphosphate = 5-phospho-alpha-D-ribose 1-diphosphate + anthranilate [RHEA:11768]
Step 3 of 5: phosphoribosylanthranilate isomerase (EC 5.3.1.24). Genes: trpF (G3570_06305, A0A6M1SVS8)
  N-(5-phospho-beta-D-ribosyl)anthranilate = 1-(2-carboxyphenylamino)-1-deoxy-D-ribulose 5-phosphate [RHEA:21540]
Step 4 of 5: indole-3-glycerol-phosphate synthase (EC 4.1.1.48). Genes: trpC (G3570_06300, A0A6M1T2J0)
  1-(2-carboxyphenylamino)-1-deoxy-D-ribulose 5-phosphate + H(+) = (1S,2R)-1-C-(indol-3-yl)glycerol 3-phosphate + CO2 + H2O [RHEA:23476]
Step 5 of 5: tryptophan synthase (EC 4.2.1.20). Genes: trpA (G3570_06315, A0A6M1SVT6), trpB (G3570_06310, A0A6M1T0F2)
  (1S,2R)-1-C-(indol-3-yl)glycerol 3-phosphate + L-serine = D-glyceraldehyde 3-phosphate + L-tryptophan + H2O [RHEA:10532]
